3-deoxy-D-manno-octulosonate biosynthesis in Novosphingobium mathurense

Class: Carbohydrate biosynthesis. Proteins placed by automatic annotation (unreviewed entries).

Sub-pathway: 3-deoxy-D-manno-octulosonate from D-ribulose 5-phosphate
Step 2 of 3: 3-deoxy-8-phosphooctulonate synthase (EC 2.5.1.55). Genes: kdsA (SAMN06295987_11431, A0A1U6ITP0)
  D-arabinose 5-phosphate + phosphoenolpyruvate + H2O = 3-deoxy-alpha-D-manno-2-octulosonate-8-phosphate + phosphate [RHEA:14053]
